Organism: Medicago truncatula. PlantSEED functional roles with their genes and reactions; genes were assigned by protein similarity to curated Arabidopsis enzymes.

Porphobilinogen synthase (EC 4.2.1.24)
  genes: Medtr3g088610.1
  2 5-Aminolevulinate => 2 H2O + H+ + Porphobilinogen
Porphobilinogen deaminase (EC 2.5.1.61)
  genes: Medtr4g076600.1
  H2O + 4 Porphobilinogen => 4 NH3 + Hydroxymethylbilane
Uroporphyrinogen-III synthase (EC 4.2.1.75)
  genes: Medtr3g101350.1
  Hydroxymethylbilane <=> H2O + UroporphyrinogenIII
Glutamate-1-semialdehyde aminotransferase (EC 5.4.3.8)
  genes: Medtr3g118070.1
  5-Aminolevulinate <=> L-Glutamate1-semialdehyde
Glutamyl-tRNA reductase (EC 1.2.1.70)
  genes: Medtr5g067410.1, Medtr3g111190.1, Medtr4g092820.1
  NADP + L-Glutamate1-semialdehyde + GLT-tRNAs <=> NADPH + 2 H+ + Charged-GLT-tRNAs
Glutamyl-tRNA synthetase (EC 6.1.1.17)
  genes: Medtr1g085150.1
  ATP + L-Glutamate + GLT-tRNAs <=> PPi + AMP + H+ + Charged-GLT-tRNAs

PlantSEED subsystem: Core tetrapyrrole biosynthesis.
Class: Cofactors
MetaCyc pathways covered: tetrapyrrole biosynthesis I (from glutamate)